AGORA2 Desulfovibrio piger ATCC 29098: Glycerophospholipid metabolism
Organism: Desulfovibrio piger ATCC 29098
123 reactions and 17 genes.

- 14-methyl-hexa-decanoyl-ACP + CoA <=> acyl carrier protein + fa12coa,Anteiso-C17:0 CoA Anteisoheptadecanoyl-CoA in the cytosol. 14-methyl-hexa-decanoyl-ACP[acyl-carrier-protein] transferase (EC 2.3.1.180), encoded by 411464.8.peg.1202 or 411464.8.peg.94 or 411464.8.peg.95.
- 2-methylbutanoyl-CoA(4-) + acyl carrier protein <=> 2-methylbutanoyl-ACP,2-methylbutyryl-ACP + CoA in the cytosol. 2-methylbutanoyl-CoA[acyl-carrier-protein] transferase (EC 2.3.1.180), encoded by 411464.8.peg.1202 or 411464.8.peg.94 or 411464.8.peg.95.
- 12-methyl-tetra-decanoyl-ACP + CoA <=> acyl carrier protein + fa4coa,Anteiso-C15:0 CoA Anteisopentadecanoyl-CoA in the cytosol. 12-methyl-tetra-decanoyl-ACP[acyl-carrier-protein] transferase (EC 2.3.1.180), encoded by 411464.8.peg.1202 or 411464.8.peg.94 or 411464.8.peg.95.
- acyl carrier protein + isobutyryl-CoA(4-) <=> 2-methylpropionyl-ACP,isobutyryl-ACP + CoA in the cytosol. 2-methylpropionyl-CoA[acyl-carrier-protein] transferase (EC 2.3.1.180), encoded by 411464.8.peg.1202 or 411464.8.peg.94 or 411464.8.peg.95.
- 14-methyl-pentadecanoyl-ACP + CoA <=> acyl carrier protein + fa6coa,Iso-C16:0 CoA Isohexadecanoyl-CoA in the cytosol. 14-methyl-pentadecanoyl-ACP[acyl-carrier-protein] transferase (EC 2.3.1.180), encoded by 411464.8.peg.1202 or 411464.8.peg.94 or 411464.8.peg.95.
- 15-methyl-hexa-decanoyl-ACP + CoA <=> acyl carrier protein + fa11coa, Iso-C17:0 CoA Isoheptadecanoyl-CoA in the cytosol. 15-methyl-hexa-decanoyl-ACP[acyl-carrier-protein] transferase (EC 2.3.1.180), encoded by 411464.8.peg.1202 or 411464.8.peg.94 or 411464.8.peg.95.
- 13-methyl-tetra-decanoyl-ACP + CoA <=> acyl carrier protein + fa3coa,Iso-C15:0 CoA Isopentadecanoyl-CoA in the cytosol. 13-methyl-tetra-decanoyl-ACP[acyl-carrier-protein] transferase (EC 2.3.1.180), encoded by 411464.8.peg.1202 or 411464.8.peg.94 or 411464.8.peg.95.
- 12-methyl-tridecanoyl-ACP + CoA <=> acyl carrier protein + fa1coa,Iso-C14:0 CoA Isotetradecanoyl-CoA in the cytosol. 12-methyl-tridecanoyl-ACP[acyl-carrier-protein] transferase (EC 2.3.1.180), encoded by 411464.8.peg.1202 or 411464.8.peg.94 or 411464.8.peg.95.
- acyl carrier protein + Isovaleryl-CoA <=> 3-methylbutanoyl-ACP,isovaleryl-ACP + CoA in the cytosol. 3-methylbutanoyl-CoA[acyl-carrier-protein] transferase (EC 2.3.1.180), encoded by 411464.8.peg.1202 or 411464.8.peg.94 or 411464.8.peg.95.
- CoA + Palmitoyl-ACP (n-C16:0ACP) <=> acyl carrier protein + Palmitoyl-CoA (n-C16:0CoA) in the cytosol. hexadecanoyl-ACP[acyl-carrier-protein] transferase (EC 2.3.1.180), encoded by 411464.8.peg.1202 or 411464.8.peg.94 or 411464.8.peg.95.
- CoA + Octadecanoyl-ACP (n-C18:0ACP) <=> acyl carrier protein + Stearoyl-CoA (n-C18:0CoA) in the cytosol. stearyl-ACP[acyl-carrier-protein] transferase (EC 2.3.1.180), encoded by 411464.8.peg.1202 or 411464.8.peg.94 or 411464.8.peg.95.
- CoA + Myristoyl-ACP (n-C14:0ACP) <=> acyl carrier protein + Tetradecanoyl-CoA (n-C14:0CoA) in the cytosol. tetradecanoyl-ACP[acyl-carrier-protein] transferase (EC 2.3.1.180), encoded by 411464.8.peg.1202 or 411464.8.peg.94 or 411464.8.peg.95.
- 1-tetradecanoyl-sn-glycerol 3-phosphate + Tetradecanoyl-CoA (n-C14:0CoA) => CoA + 1,2-ditetradecanoyl-sn-glycerol 3-phosphate in the cytosol. myristoyl-1-acylglycerol-3-phosphate O-acyltransferase (EC 2.3.1.51), encoded by 411464.8.peg.427.
- CTP + H+ + 1,2-ditetradecanoyl-sn-glycerol 3-phosphate => CDP-1,2-ditetradecanoylglycerol + Diphosphate in the cytosol. CDP-diacylglycerol synthetase (n-C14:0) (EC 2.7.7.41), encoded by 411464.8.peg.1747.
- CDP-1,2-ditetradecanoylglycerol + Glycerol 3-phosphate => CMP + H+ + Phosphatidylglycerophosphate (ditetradecanoyl, n-C14:0) in the cytosol. Phosphatidylglycerol synthase (n-C14:0) (EC 2.7.8.5), encoded by 411464.8.peg.807.
- H2O + Phosphatidylglycerophosphate (ditetradecanoyl, n-C14:0) => Phosphatidylglycerol (ditetradecanoyl, n-C14:0) + phosphate in the cytosol. phosphatidylglycerol phosphate phosphatase (n-C14:0) (EC 3.1.3.27), encoded by 411464.8.peg.2295.
- 2 Phosphatidylglycerol (ditetradecanoyl, n-C14:0) <=> cardiolipin (tetratetradecanoyl, n-C14:0) + Glycerol in the cytosol. myristoyl-cardiolipin synthase (EC 2.7.8.-), encoded by 411464.8.peg.2095.
- 2 Phosphatidylglycerol (dihexadecanoyl, n-C16:0) <=> cardiolipin (tetrahexadecanoyl, n-C16:0) + Glycerol in the cytosol. palmitoyl-cardiolipin synthase (EC 2.7.8.-), encoded by 411464.8.peg.2095.
- 2 Phosphatidylglycerol (dioctadecanoyl, n-C18:0) <=> cardiolipin (tetraoctadecanoyl, n-C18:0) + Glycerol in the cytosol. stearoyl-cardiolipin synthase (EC 2.7.8.-), encoded by 411464.8.peg.2095.
- 2 Phosphatidylglycerol (12-methyl-tetradecanoyl, anteiso-C15) <=> cardiolipin (12-methyl-tetradecanoyl, anteiso-C15) + Glycerol in the cytosol. anteisopentadecanoyl-cardiolipin synthase (EC 2.7.8.-), encoded by 411464.8.peg.2095.
- 2 Phosphatidylglycerol (14-methyl-hexadecanoyl, anteiso-C17) <=> cardiolipin (14-methyl-hexadecanoyl, anteiso-C17) + Glycerol in the cytosol. anteisoheptadecanoyl-cardiolipin synthase (EC 2.7.8.-), encoded by 411464.8.peg.2095.
- 2 Phosphatidylglycerol (12-methyltridecanoyl, iso-C14) <=> cardiolipin (12-methyl-tridecanoyl, iso-C14) + Glycerol in the cytosol. isotetradecanoyl-cardiolipin synthase (EC 2.7.8.-), encoded by 411464.8.peg.2095.
- 2 Phosphatidylglycerol (13-methyltetradecanoyl, iso-C15) <=> cardiolipin (13-methyl-tetradecanoyl, iso-C15) + Glycerol in the cytosol. isopentadecanoyl-cardiolipin synthase (EC 2.7.8.-), encoded by 411464.8.peg.2095.
- 2 Phosphatidylglycerol (14-methylpentadecanoyl, iso-C16) <=> cardiolipin (14-methyl-pentadecanoyl, iso-C16) + Glycerol in the cytosol. isohexadecanoyl-cardiolipin synthase (EC 2.7.8.-), encoded by 411464.8.peg.2095.
- 2 Phosphatidylglycerol (15-methyl-hexadecanoyl, iso-C17) <=> cardiolipin (15-methyl-hexadecanoyl, iso-C17) + Glycerol in the cytosol. isoheptadecanoyl-cardiolipin synthase (EC 2.7.8.-), encoded by 411464.8.peg.2095.
- ATP + Glycerol => ADP + Glycerol 3-phosphate + H+ in the cytosol. Glycerol Kinase (EC 2.7.1.30), encoded by 411464.8.peg.441.
- Dodecanoyl-ACP (n-C12:0ACP) + Glycerol 3-phosphate => 1-acyl-sn-glycerol 3-phosphate(2-) + acyl carrier protein in the cytosol. glycerol-3-phosphate acyltransferase (C12:0) (EC 2.3.1.15), encoded by 411464.8.peg.2108 and 411464.8.peg.296.
- 1-acyl-sn-glycerol 3-phosphate(2-) + Dodecanoyl-ACP (n-C12:0ACP) => acyl carrier protein + 1,2-didodecanoyl-sn-glycerol 3-phosphate in the cytosol. 1-tetradecanoyl-sn-glycerol 3-phosphate O-acyltransferase (n-C12:0) (EC 2.3.1.51), encoded by 411464.8.peg.427.
- CTP + H+ + 1,2-didodecanoyl-sn-glycerol 3-phosphate => CDP-1,2-didodecanoylglycerol + Diphosphate in the cytosol. CDP-diacylglycerol synthetase (n-C12:0) (EC 2.7.7.41), encoded by 411464.8.peg.1747.
- CDP-1,2-didodecanoylglycerol + Glycerol 3-phosphate => CMP + H+ + Phosphatidylglycerophosphate (didodecanoyl, n-C12:0) in the cytosol. Phosphatidylglycerol synthase (n-C12:0) (EC 2.7.8.5), encoded by 411464.8.peg.807.
- H2O + Phosphatidylglycerophosphate (didodecanoyl, n-C12:0) => Phosphatidylglycerol (didodecanoyl, n-C12:0) + phosphate in the cytosol. phosphatidylglycerol phosphate phosphatase (n-C14:0) (EC 3.1.3.27), encoded by 411464.8.peg.2295.
- CDP-1,2-didodecanoylglycerol + L-serine => CMP + H+ + phosphatidylserine (didodecanoyl, n-C12:0) in the cytosol. Phosphatidylserine syntase (n-C12:0) (EC 2.7.8.8), encoded by 411464.8.peg.2309.
- H+ + phosphatidylserine (didodecanoyl, n-C12:0) => CO2 + phosphatidylethanolamine (didodecanoyl, n-C12:0) in the cytosol. Phosphatidylserine decarboxylase (n-C12:0) (EC 4.1.1.65), encoded by 411464.8.peg.2308.
- Glycerol 3-phosphate + Myristoyl-ACP (n-C14:0ACP) => 1-tetradecanoyl-sn-glycerol 3-phosphate + acyl carrier protein in the cytosol. glycerol-3-phosphate acyltransferase (C14:0) (EC 2.3.1.15), encoded by 411464.8.peg.2108 and 411464.8.peg.296.
- 1-tetradecanoyl-sn-glycerol 3-phosphate + Myristoyl-ACP (n-C14:0ACP) => acyl carrier protein + 1,2-ditetradecanoyl-sn-glycerol 3-phosphate in the cytosol. 1-tetradecanoyl-sn-glycerol 3-phosphate O-acyltransferase (n-C14:0) (EC 2.3.1.51), encoded by 411464.8.peg.427.
- Glycerol 3-phosphate + cis-tetradec-7-enoyl-[acyl-carrier protein] (n-C14:1) => 1-tetradec-7-enoyl-sn-glycerol 3-phosphate + acyl carrier protein in the cytosol. glycerol-3-phosphate acyltransferase (C14:1) (EC 2.3.1.15), encoded by 411464.8.peg.2108 and 411464.8.peg.296.
- 1-tetradec-7-enoyl-sn-glycerol 3-phosphate + cis-tetradec-7-enoyl-[acyl-carrier protein] (n-C14:1) => acyl carrier protein + 1,2-ditetradec-7-enoyl-sn-glycerol 3-phosphate in the cytosol. 1-tetradec-7-enoyl-sn-glycerol 3-phosphate O-acyltransferase (n-C14:1) (EC 2.3.1.51), encoded by 411464.8.peg.427.
- CTP + H+ + 1,2-ditetradec-7-enoyl-sn-glycerol 3-phosphate => CDP-1,2-ditetradec-7-enoylglycerol + Diphosphate in the cytosol. CDP-diacylglycerol synthetase (n-C14:1) (EC 2.7.7.41), encoded by 411464.8.peg.1747.
- CDP-1,2-ditetradec-7-enoylglycerol + Glycerol 3-phosphate => CMP + H+ + Phosphatidylglycerophosphate (ditetradec-7-enoyl, n-C14:1) in the cytosol. Phosphatidylglycerol synthase (n-C14:1) (EC 2.7.8.5), encoded by 411464.8.peg.807.
- H2O + Phosphatidylglycerophosphate (ditetradec-7-enoyl, n-C14:1) => Phosphatidylglycerol (ditetradec-7-enoyl, n-C14:1) + phosphate in the cytosol. phosphatidylglycerol phosphate phosphatase (n-C14:1) (EC 3.1.3.27), encoded by 411464.8.peg.2295.
- CDP-1,2-ditetradec-7-enoylglycerol + L-serine => CMP + H+ + phosphatidylserine (ditetradec-7-enoyl, n-C14:1) in the cytosol. Phosphatidylserine syntase (n-C14:1) (EC 2.7.8.8), encoded by 411464.8.peg.2309.
- H+ + phosphatidylserine (ditetradec-7-enoyl, n-C14:1) => CO2 + phosphatidylethanolamine (ditetradec-7-enoyl, n-C14:1) in the cytosol. Phosphatidylserine decarboxylase (n-C14:1) (EC 4.1.1.65), encoded by 411464.8.peg.2308.
- Glycerol 3-phosphate + Palmitoyl-ACP (n-C16:0ACP) => 1-hexadecanoyl-sn-glycerol 3-phosphate + acyl carrier protein in the cytosol. glycerol-3-phosphate acyltransferase (C16:0) (EC 2.3.1.15), encoded by 411464.8.peg.2108 and 411464.8.peg.296.
- 1-hexadecanoyl-sn-glycerol 3-phosphate + Palmitoyl-CoA (n-C16:0CoA) => CoA + 1,2-dihexadecanoyl-sn-glycerol 3-phosphate in the cytosol. palmitoyl-1-acylglycerol-3-phosphate O-acyltransferase (EC 2.3.1.51), encoded by 411464.8.peg.427.
- CTP + H+ + 1,2-dihexadecanoyl-sn-glycerol 3-phosphate => CDP-1,2-dihexadecanoylglycerol + Diphosphate in the cytosol. CDP-diacylglycerol synthetase (n-C16:0) (EC 2.7.7.41), encoded by 411464.8.peg.1747.
- CDP-1,2-dihexadecanoylglycerol + Glycerol 3-phosphate => CMP + H+ + Phosphatidylglycerophosphate (dihexadecanoyl, n-C16:0) in the cytosol. Phosphatidylglycerol synthase (n-C16:0) (EC 2.7.8.5), encoded by 411464.8.peg.807.
- H2O + Phosphatidylglycerophosphate (dihexadecanoyl, n-C16:0) => Phosphatidylglycerol (dihexadecanoyl, n-C16:0) + phosphate in the cytosol. phosphatidylglycerol phosphate phosphatase (n-C16:0) (EC 3.1.3.27), encoded by 411464.8.peg.2295.
- CDP-1,2-dihexadecanoylglycerol + L-serine => CMP + H+ + phosphatidylserine (dihexadecanoyl, n-C16:0) in the cytosol. Phosphatidylserine syntase (n-C16:0) (EC 2.7.8.8), encoded by 411464.8.peg.2309.
- H+ + phosphatidylserine (dihexadecanoyl, n-C16:0) => CO2 + phosphatidylethanolamine (dihexadecanoyl, n-C16:0) in the cytosol. Phosphatidylserine decarboxylase (n-C16:0) (EC 4.1.1.65), encoded by 411464.8.peg.2308.
- 1-hexadecanoyl-sn-glycerol 3-phosphate + Palmitoyl-ACP (n-C16:0ACP) => acyl carrier protein + 1,2-dihexadecanoyl-sn-glycerol 3-phosphate in the cytosol. 1-hexadecanoyl-sn-glycerol 3-phosphate O-acyltransferase (n-C16:0) (EC 2.3.1.51), encoded by 411464.8.peg.427.
- Glycerol 3-phosphate + cis-hexadec-9-enoyl-[acyl-carrier protein] (n-C16:1) => 1-hexadec-9-enoyl-sn-glycerol 3-phosphate + acyl carrier protein in the cytosol. glycerol-3-phosphate acyltransferase (C16:1) (EC 2.3.1.15), encoded by 411464.8.peg.2108 and 411464.8.peg.296.
- 1-hexadec-9-enoyl-sn-glycerol 3-phosphate + cis-hexadec-9-enoyl-[acyl-carrier protein] (n-C16:1) => acyl carrier protein + 1,2-dihexadec-9-enoyl-sn-glycerol 3-phosphate in the cytosol. 1-hexadec-7-enoyl-sn-glycerol 3-phosphate O-acyltransferase (n-C16:1) (EC 2.3.1.51), encoded by 411464.8.peg.427.
- CTP + H+ + 1,2-dihexadec-9-enoyl-sn-glycerol 3-phosphate => CDP-1,2-dihexadec-9-enoylglycerol + Diphosphate in the cytosol. CDP-diacylglycerol synthetase (n-C16:1) (EC 2.7.7.41), encoded by 411464.8.peg.1747.
- CDP-1,2-dihexadec-9-enoylglycerol + Glycerol 3-phosphate => CMP + H+ + Phosphatidylglycerophosphate (dihexadec-9-enoyl, n-C16:1) in the cytosol. Phosphatidylglycerol synthase (n-C16:1) (EC 2.7.8.5), encoded by 411464.8.peg.807.
- H2O + Phosphatidylglycerophosphate (dihexadec-9-enoyl, n-C16:1) => Phosphatidylglycerol (dihexadec-9-enoyl, n-C16:1) + phosphate in the cytosol. phosphatidylglycerol phosphate phosphatase (n-C16:1) (EC 3.1.3.27), encoded by 411464.8.peg.2295.
- CDP-1,2-dihexadec-9-enoylglycerol + L-serine => CMP + H+ + phosphatidylserine (dihexadec-9-enoyl, n-C16:1) in the cytosol. Phosphatidylserine syntase (n-C16:1) (EC 2.7.8.8), encoded by 411464.8.peg.2309.
- H+ + phosphatidylserine (dihexadec-9-enoyl, n-C16:1) => CO2 + phosphatidylethanolamine (dihexadec-9enoyl, n-C16:1) in the cytosol. Phosphatidylserine decarboxylase (n-C16:1) (EC 4.1.1.65), encoded by 411464.8.peg.2308.
- Glycerol 3-phosphate + Octadecanoyl-ACP (n-C18:0ACP) => 1-octadecanoyl-sn-glycerol 3-phosphate + acyl carrier protein in the cytosol. glycerol-3-phosphate acyltransferase (C18:0) (EC 2.3.1.15), encoded by 411464.8.peg.2108 and 411464.8.peg.296.
- 1-octadecanoyl-sn-glycerol 3-phosphate + Stearoyl-CoA (n-C18:0CoA) => CoA + 1,2-dioctadecanoyl-sn-glycerol 3-phosphate in the cytosol. stearoyl-1-acylglycerol-3-phosphate O-acyltransferase (EC 2.3.1.51), encoded by 411464.8.peg.427.
- CTP + H+ + 1,2-dioctadecanoyl-sn-glycerol 3-phosphate => CDP-1,2-dioctadecanoylglycerol + Diphosphate in the cytosol. CDP-diacylglycerol synthetase (n-C18:0) (EC 2.7.7.41), encoded by 411464.8.peg.1747.
- CDP-1,2-dioctadecanoylglycerol + Glycerol 3-phosphate => CMP + H+ + Phosphatidylglycerophosphate (dioctadecanoyl, n-C18:0) in the cytosol. Phosphatidylglycerol synthase (n-C18:0) (EC 2.7.8.5), encoded by 411464.8.peg.807.
- H2O + Phosphatidylglycerophosphate (dioctadecanoyl, n-C18:0) => Phosphatidylglycerol (dioctadecanoyl, n-C18:0) + phosphate in the cytosol. phosphatidylglycerol phosphate phosphatase (n-C18:0) (EC 3.1.3.27), encoded by 411464.8.peg.2295.
- CDP-1,2-dioctadecanoylglycerol + L-serine => CMP + H+ + phosphatidylserine (dioctadecanoyl, n-C18:0) in the cytosol. Phosphatidylserine syntase (n-C18:0) (EC 2.7.8.8), encoded by 411464.8.peg.2309.
- H+ + phosphatidylserine (dioctadecanoyl, n-C18:0) => CO2 + phosphatidylethanolamine (dioctadecanoyl, n-C18:0) in the cytosol. Phosphatidylserine decarboxylase (n-C18:0) (EC 4.1.1.65), encoded by 411464.8.peg.2308.
- 1-octadecanoyl-sn-glycerol 3-phosphate + Octadecanoyl-ACP (n-C18:0ACP) => acyl carrier protein + 1,2-dioctadecanoyl-sn-glycerol 3-phosphate in the cytosol. 1-octadecanoyl-sn-glycerol 3-phosphate O-acyltransferase (n-C18:0) (EC 2.3.1.51), encoded by 411464.8.peg.427.
- Glycerol 3-phosphate + cis-octadec-11-enoyl-[acyl-carrier protein] (n-C18:1) => 1-octadec-11-enoyl-sn-glycerol 3-phosphate + acyl carrier protein in the cytosol. glycerol-3-phosphate acyltransferase (C18:1) (EC 2.3.1.15), encoded by 411464.8.peg.2108 and 411464.8.peg.296.
- 1-octadec-11-enoyl-sn-glycerol 3-phosphate + cis-octadec-11-enoyl-[acyl-carrier protein] (n-C18:1) => acyl carrier protein + 1,2-dioctadec-11-enoyl-sn-glycerol 3-phosphate in the cytosol. 1-octadec-7-enoyl-sn-glycerol 3-phosphate O-acyltransferase (n-C18:1) (EC 2.3.1.51), encoded by 411464.8.peg.427.
- CTP + H+ + 1,2-dioctadec-11-enoyl-sn-glycerol 3-phosphate => CDP-1,2-dioctadec-11-enoylglycerol + Diphosphate in the cytosol. CDP-diacylglycerol synthetase (n-C18:1) (EC 2.7.7.41), encoded by 411464.8.peg.1747.
- CDP-1,2-dioctadec-11-enoylglycerol + Glycerol 3-phosphate => CMP + H+ + Phosphatidylglycerophosphate (dioctadec-11-enoyl, n-C18:1) in the cytosol. Phosphatidylglycerol synthase (n-C18:1) (EC 2.7.8.5), encoded by 411464.8.peg.807.
- H2O + Phosphatidylglycerophosphate (dioctadec-11-enoyl, n-C18:1) => Phosphatidylglycerol (dioctadec-11-enoyl, n-C18:1) + phosphate in the cytosol. phosphatidylglycerol phosphate phosphatase (n-C18:1) (EC 3.1.3.27), encoded by 411464.8.peg.2295.
- CDP-1,2-dioctadec-11-enoylglycerol + L-serine => CMP + H+ + phosphatidylserine (dioctadec-11-enoyl, n-C18:1) in the cytosol. Phosphatidylserine syntase (n-C18:1) (EC 2.7.8.8), encoded by 411464.8.peg.2309.
- H+ + phosphatidylserine (dioctadec-11-enoyl, n-C18:1) => CO2 + phosphatidylethanolamine (dioctadec-11-enoyl, n-C18:1) in the cytosol. Phosphatidylserine decarboxylase (n-C18:1) (EC 4.1.1.65), encoded by 411464.8.peg.2308.
- fa4coa,Anteiso-C15:0 CoA Anteisopentadecanoyl-CoA + Glycerol 3-phosphate + H+ => 1-anteisopentadecanoyl-sn-glycerol 3-phosphate (12-methyl-tetradecanoyl, anteiso-C15) + CoA in the cytosol. anteisopentadecanoyl-glycerol-3-phosphate O-acyltransferase (EC 2.3.1.15), encoded by 411464.8.peg.2108 and 411464.8.peg.296.
- 1-anteisopentadecanoyl-sn-glycerol 3-phosphate (12-methyl-tetradecanoyl, anteiso-C15) + fa4coa,Anteiso-C15:0 CoA Anteisopentadecanoyl-CoA => CoA + H+ + 1,2-dianteisopentadecanoyl-sn-glycerol 3-phosphate (12-methyl-tetradecanoyl, anteiso-C15) in the cytosol. anteisopentadecanoyl-1-acylglycerol-3-phosphate O-acyltransferase (EC 2.3.1.51), encoded by 411464.8.peg.427.
- CTP + H+ + 1,2-dianteisopentadecanoyl-sn-glycerol 3-phosphate (12-methyl-tetradecanoyl, anteiso-C15) => CDP-1,2-dianteisopentadecanoylglycerol (12-methyl-tetradecanoyl, anteiso-C15) + Diphosphate in the cytosol. anteisopentadecanoyl-phosphatidate cytidylyltransferase (EC 2.7.7.41), encoded by 411464.8.peg.1747.
- CDP-1,2-dianteisopentadecanoylglycerol (12-methyl-tetradecanoyl, anteiso-C15) + Glycerol 3-phosphate => CMP + H+ + Phosphatidylglycerophosphate (12-methyl-tetradecanoyl, anteiso-C15) in the cytosol. anteisopentadecanoyl-CDPdiacylglycerolsn-glycerol-3-phosphate 3-phosphatidyltransferase (EC 2.7.8.5), encoded by 411464.8.peg.807.
- H2O + Phosphatidylglycerophosphate (12-methyl-tetradecanoyl, anteiso-C15) => Phosphatidylglycerol (12-methyl-tetradecanoyl, anteiso-C15) + phosphate in the cytosol. anteisopentadecanoyl-Phosphatidylglycerophosphate phosphohydrolase (EC 3.1.3.27), encoded by 411464.8.peg.2295.
- CDP-1,2-dianteisopentadecanoylglycerol (12-methyl-tetradecanoyl, anteiso-C15) + L-serine => CMP + H+ + Phosphatidylserine (12-methyl-tetradecanoyl, anteiso-C15) in the cytosol. anteisopentadecanoyl-CDPdiacylglycerol-serine O-phosphatidyltransferase (EC 2.7.8.8), encoded by 411464.8.peg.2309.
- H+ + Phosphatidylserine (12-methyl-tetradecanoyl, anteiso-C15) => CO2 + Phosphatidylethanolamine (12-methyl-tetradecanoyl, anteiso-C15) in the cytosol. anteisopentadecanoyl-phosphatidylserine decarboxylase (EC 4.1.1.65), encoded by 411464.8.peg.2308.
- fa12coa,Anteiso-C17:0 CoA Anteisoheptadecanoyl-CoA + Glycerol 3-phosphate => 1-anteisoheptadecanoyl-sn-glycerol 3-phosphate (14-methyl-hexadecanoyl, anteiso-C17) + CoA in the cytosol. anteisoheptadecanoyl-glycerol-3-phosphate O-acyltransferase (EC 2.3.1.15), encoded by 411464.8.peg.2108 and 411464.8.peg.296.
- 1-anteisoheptadecanoyl-sn-glycerol 3-phosphate (14-methyl-hexadecanoyl, anteiso-C17) + fa12coa,Anteiso-C17:0 CoA Anteisoheptadecanoyl-CoA => CoA + 1,2-dianteisoheptadecanoyl-sn-glycerol 3-phosphate (14-methyl-hexadecanoyl, anteiso-C17) in the cytosol. anteisoheptadecanoyl-1-acylglycerol-3-phosphate O-acyltransferase (EC 2.3.1.51), encoded by 411464.8.peg.427.
- CTP + H+ + 1,2-dianteisoheptadecanoyl-sn-glycerol 3-phosphate (14-methyl-hexadecanoyl, anteiso-C17) => CDP-1,2-dianteisoheptadecanoylglycerol (14-methyl-hexadecanoyl, anteiso-C17) + Diphosphate in the cytosol. anteisoheptadecanoyl-phosphatidate cytidylyltransferase (EC 2.7.7.41), encoded by 411464.8.peg.1747.
- CDP-1,2-dianteisoheptadecanoylglycerol (14-methyl-hexadecanoyl, anteiso-C17) + Glycerol 3-phosphate => CMP + H+ + Phosphatidylglycerophosphate (14-methyl-hexadecanoyl, anteiso-C17) in the cytosol. anteisoheptadecanoyl-CDPdiacylglycerolsn-glycerol-3-phosphate 3-phosphatidyltransferase (EC 2.7.8.5), encoded by 411464.8.peg.807.
- H2O + Phosphatidylglycerophosphate (14-methyl-hexadecanoyl, anteiso-C17) => Phosphatidylglycerol (14-methyl-hexadecanoyl, anteiso-C17) + phosphate in the cytosol. anteisoheptadecanoyl-Phosphatidylglycerophosphate phosphohydrolase (EC 3.1.3.27), encoded by 411464.8.peg.2295.
- CDP-1,2-dianteisoheptadecanoylglycerol (14-methyl-hexadecanoyl, anteiso-C17) + L-serine => CMP + H+ + Phosphatidylserine (14-methyl-hexadecanoyl, anteiso-C17) in the cytosol. anteisoheptadecanoyl-CDPdiacylglycerol-serine O-phosphatidyltransferase (EC 2.7.8.8), encoded by 411464.8.peg.2309.
- H+ + Phosphatidylserine (14-methyl-hexadecanoyl, anteiso-C17) => CO2 + Phosphatidylethanolamine (14-methyl-hexadecanoyl, anteiso-C17) in the cytosol. anteisoheptadecanoyl-phosphatidylserine decarboxylase (EC 4.1.1.65), encoded by 411464.8.peg.2308.
- Glycerol 3-phosphate + H+ + fa1coa,Iso-C14:0 CoA Isotetradecanoyl-CoA => 1-isotetradecanoyl-sn-glycerol 3-phosphate (12-methyl-tridecanoyl, iso-C14) + CoA in the cytosol. isotetradecanoyl-glycerol-3-phosphate O-acyltransferase (EC 2.3.1.15), encoded by 411464.8.peg.2108 and 411464.8.peg.296.
- 1-isotetradecanoyl-sn-glycerol 3-phosphate (12-methyl-tridecanoyl, iso-C14) + fa1coa,Iso-C14:0 CoA Isotetradecanoyl-CoA => CoA + H+ + 1,2-diisotetradecanoyl-sn-glycerol 3-phosphate (12-methyl-tridecanoyl, iso-C14) in the cytosol. isotetradecanoyl-1-acylglycerol-3-phosphate O-acyltransferase (EC 2.3.1.51), encoded by 411464.8.peg.427.
- CTP + H+ + 1,2-diisotetradecanoyl-sn-glycerol 3-phosphate (12-methyl-tridecanoyl, iso-C14) => CDP-1,2-diisotetradecanoylglycerol (12-methyl-tridecanoyl, iso-C14) + Diphosphate in the cytosol. isotetradecanoyl-phosphatidate cytidylyltransferase (EC 2.7.7.41), encoded by 411464.8.peg.1747.
- CDP-1,2-diisotetradecanoylglycerol (12-methyl-tridecanoyl, iso-C14) + Glycerol 3-phosphate => CMP + H+ + Phosphatidylglycerophosphate (12-methyltridecanoyl, iso-C14) in the cytosol. isotetradecanoyl-CDPdiacylglycerolsn-glycerol-3-phosphate 3-phosphatidyltransferase (EC 2.7.8.5), encoded by 411464.8.peg.807.
- H2O + Phosphatidylglycerophosphate (12-methyltridecanoyl, iso-C14) => Phosphatidylglycerol (12-methyltridecanoyl, iso-C14) + phosphate in the cytosol. isotetradecanoyl-Phosphatidylglycerophosphate phosphohydrolase (EC 3.1.3.27), encoded by 411464.8.peg.2295.
- CDP-1,2-diisotetradecanoylglycerol (12-methyl-tridecanoyl, iso-C14) + L-serine => CMP + H+ + Phosphatidylserine (12-methyl-tridecanoyl, iso-C14) in the cytosol. isotetradecanoyl-CDPdiacylglycerol-serine O-phosphatidyltransferase (EC 2.7.8.8), encoded by 411464.8.peg.2309.
- H+ + Phosphatidylserine (12-methyl-tridecanoyl, iso-C14) => CO2 + Phosphatidylethanolamine (12-methyl-tridecanoyl, iso-C14) in the cytosol. isotetradecanoyl-phosphatidylserine decarboxylase (EC 4.1.1.65), encoded by 411464.8.peg.2308.
- Glycerol 3-phosphate + H+ + fa3coa,Iso-C15:0 CoA Isopentadecanoyl-CoA => 1-isopentadecanoyl-sn-glycerol 3-phosphate (13-methyl-tetradecanoyl, iso-C15) + CoA in the cytosol. isopentadecanoyl-glycerol-3-phosphate O-acyltransferase (EC 2.3.1.15), encoded by 411464.8.peg.2108 and 411464.8.peg.296.
- 1-isopentadecanoyl-sn-glycerol 3-phosphate (13-methyl-tetradecanoyl, iso-C15) + fa3coa,Iso-C15:0 CoA Isopentadecanoyl-CoA => CoA + H+ + 1,2-diisopentadecanoyl-sn-glycerol 3-phosphate (13-methyl-tetradecanoyl, iso-C15) in the cytosol. isopentadecanoyl-1-acylglycerol-3-phosphate O-acyltransferase (EC 2.3.1.51), encoded by 411464.8.peg.427.
- CTP + H+ + 1,2-diisopentadecanoyl-sn-glycerol 3-phosphate (13-methyl-tetradecanoyl, iso-C15) => CDP-1,2-diisopentadecanoylglycerol (13-methyl-tetradecanoyl, iso-C15) + Diphosphate in the cytosol. isopentadecanoyl-phosphatidate cytidylyltransferase (EC 2.7.7.41), encoded by 411464.8.peg.1747.
- CDP-1,2-diisopentadecanoylglycerol (13-methyl-tetradecanoyl, iso-C15) + Glycerol 3-phosphate => CMP + H+ + Phosphatidylglycerophosphate (13-methyltetradecanoyl, iso-C15) in the cytosol. isopentadecanoyl-CDPdiacylglycerolsn-glycerol-3-phosphate 3-phosphatidyltransferase (EC 2.7.8.5), encoded by 411464.8.peg.807.
- H2O + Phosphatidylglycerophosphate (13-methyltetradecanoyl, iso-C15) => Phosphatidylglycerol (13-methyltetradecanoyl, iso-C15) + phosphate in the cytosol. isopentadecanoyl-Phosphatidylglycerophosphate phosphohydrolase (EC 3.1.3.27), encoded by 411464.8.peg.2295.
- CDP-1,2-diisopentadecanoylglycerol (13-methyl-tetradecanoyl, iso-C15) + L-serine => CMP + H+ + Phosphatidylserine (13-methyl-tetradecanoyl, iso-C15) in the cytosol. isopentadecanoyl-CDPdiacylglycerol-serine O-phosphatidyltransferase (EC 2.7.8.8), encoded by 411464.8.peg.2309.
- H+ + Phosphatidylserine (13-methyl-tetradecanoyl, iso-C15) => CO2 + Phosphatidylethanolamine (13-methyl-tetradecanoyl, iso-C15) in the cytosol. isopentadecanoyl-phosphatidylserine decarboxylase (EC 4.1.1.65), encoded by 411464.8.peg.2308.
- Glycerol 3-phosphate + H+ + fa6coa,Iso-C16:0 CoA Isohexadecanoyl-CoA => 1-isohexadecanoyl-sn-glycerol 3-phosphate (14-methyl-pentadecanoyl, iso-C16) + CoA in the cytosol. isohexadecanoyl-glycerol-3-phosphate O-acyltransferase (EC 2.3.1.15), encoded by 411464.8.peg.2108 and 411464.8.peg.296.
- 1-isohexadecanoyl-sn-glycerol 3-phosphate (14-methyl-pentadecanoyl, iso-C16) + fa6coa,Iso-C16:0 CoA Isohexadecanoyl-CoA => CoA + H+ + 1,2-diisohexadecanoyl-sn-glycerol 3-phosphate (14-methyl-pentadecanoyl, iso-C16) in the cytosol. isohexadecanoyl-1-acylglycerol-3-phosphate O-acyltransferase (EC 2.3.1.51), encoded by 411464.8.peg.427.
- CTP + H+ + 1,2-diisohexadecanoyl-sn-glycerol 3-phosphate (14-methyl-pentadecanoyl, iso-C16) => CDP-1,2-diisohexadecanoylglycerol (14-methyl-pentadecanoyl, iso-C16) + Diphosphate in the cytosol. isohexadecanoyl-phosphatidate cytidylyltransferase (EC 2.7.7.41), encoded by 411464.8.peg.1747.
- CDP-1,2-diisohexadecanoylglycerol (14-methyl-pentadecanoyl, iso-C16) + Glycerol 3-phosphate => CMP + H+ + Phosphatidylglycerophosphate (14-methylpentadecanoyl, iso-C16) in the cytosol. isohexadecanoyl-CDPdiacylglycerolsn-glycerol-3-phosphate 3-phosphatidyltransferase (EC 2.7.8.5), encoded by 411464.8.peg.807.
- H2O + Phosphatidylglycerophosphate (14-methylpentadecanoyl, iso-C16) => Phosphatidylglycerol (14-methylpentadecanoyl, iso-C16) + phosphate in the cytosol. isohexadecanoyl-Phosphatidylglycerophosphate phosphohydrolase (EC 3.1.3.27), encoded by 411464.8.peg.2295.
- CDP-1,2-diisohexadecanoylglycerol (14-methyl-pentadecanoyl, iso-C16) + L-serine => CMP + H+ + Phosphatidylserine (14-methyl-pentadecanoyl, iso-C16) in the cytosol. isohexadecanoyl-CDPdiacylglycerol-serine O-phosphatidyltransferase (EC 2.7.8.8), encoded by 411464.8.peg.2309.
- H+ + Phosphatidylserine (14-methyl-pentadecanoyl, iso-C16) => CO2 + Phosphatidylethanolamine (14-methyl-pentadecanoyl, iso-C16) in the cytosol. isohexadecanoyl-phosphatidylserine decarboxylase (EC 4.1.1.65), encoded by 411464.8.peg.2308.
- Glycerol 3-phosphate + fa11coa, Iso-C17:0 CoA Isoheptadecanoyl-CoA => 1-isoheptadecanoyl-sn-glycerol 3-phosphate (15-methyl-hexadecanoyl, iso-C17) + CoA in the cytosol. isoheptadecanoyl-glycerol-3-phosphate O-acyltransferase (EC 2.3.1.15), encoded by 411464.8.peg.2108 and 411464.8.peg.296.
- 1-isoheptadecanoyl-sn-glycerol 3-phosphate (15-methyl-hexadecanoyl, iso-C17) + fa11coa, Iso-C17:0 CoA Isoheptadecanoyl-CoA => CoA + 1,2-diisoheptadecanoyl-sn-glycerol 3-phosphate (15-methyl-hexadecanoyl, iso-C17) in the cytosol. isoheptadecanoyl-1-acylglycerol-3-phosphate O-acyltransferase (EC 2.3.1.51), encoded by 411464.8.peg.427.
- CTP + H+ + 1,2-diisoheptadecanoyl-sn-glycerol 3-phosphate (15-methyl-hexadecanoyl, iso-C17) => CDP-1,2-diisoheptadecanoylglycerol (15-methyl-hexadecanoyl, iso-C17) + Diphosphate in the cytosol. isoheptadecanoyl-phosphatidate cytidylyltransferase (EC 2.7.7.41), encoded by 411464.8.peg.1747.
- CDP-1,2-diisoheptadecanoylglycerol (15-methyl-hexadecanoyl, iso-C17) + Glycerol 3-phosphate => CMP + H+ + Phosphatidylglycerophosphate (15-methyl-hexadecanoyl, iso-C17) in the cytosol. isoheptadecanoyl-CDPdiacylglycerolsn-glycerol-3-phosphate 3-phosphatidyltransferase (EC 2.7.8.5), encoded by 411464.8.peg.807.
- H2O + Phosphatidylglycerophosphate (15-methyl-hexadecanoyl, iso-C17) => Phosphatidylglycerol (15-methyl-hexadecanoyl, iso-C17) + phosphate in the cytosol. isoheptadecanoyl-Phosphatidylglycerophosphate phosphohydrolase (EC 3.1.3.27), encoded by 411464.8.peg.2295.
- CDP-1,2-diisoheptadecanoylglycerol (15-methyl-hexadecanoyl, iso-C17) + L-serine => CMP + H+ + Phosphatidylserine (15-methyl-hexadecanoyl, iso-C17) in the cytosol. isoheptadecanoyl-CDPdiacylglycerol-serine O-phosphatidyltransferase (EC 2.7.8.8), encoded by 411464.8.peg.2309.
- H+ + Phosphatidylserine (15-methyl-hexadecanoyl, iso-C17) => CO2 + Phosphatidylethanolamine (15-methyl-hexadecanoyl, iso-C17) in the cytosol. isoheptadecanoyl-phosphatidylserine decarboxylase (EC 4.1.1.65), encoded by 411464.8.peg.2308.
- Glycerol 3-phosphate + NAD+ <=> Dihydroxyacetone phosphate + H+ + NADH in the cytosol. Glycerol-3-Phosphate Dehydrogenase (NAD) (EC 1.1.1.94), encoded by 411464.8.peg.1771.
- Glycerol 3-phosphate + NADP+ => Dihydroxyacetone phosphate + H+ + NADPH in the cytosol. glycerol-3-phosphate dehydrogenase (NADP) (EC 1.1.1.94), encoded by 411464.8.peg.1771.
- Glycerol 3-phosphate + Ubiquinone-8 => Dihydroxyacetone phosphate + Ubiquinol-8 in the cytosol. glycerol-3-phosphate dehydrogenase (ubiquinone-8) (EC 1.1.99.5), encoded by 411464.8.peg.1082 and 411464.8.peg.1083 and 411464.8.peg.1084.
- Glycerol 3-phosphate + Menaquinone 8 => Dihydroxyacetone phosphate + Menaquinol 8 in the cytosol. glycerol-3-phosphate dehydrogenase (menaquinone-8) (EC 1.1.99.5), encoded by 411464.8.peg.1082 and 411464.8.peg.1083 and 411464.8.peg.1084.
- 2-Demethylmenaquinone 8 + Glycerol 3-phosphate => 2-Demethylmenaquinol 8 + Dihydroxyacetone phosphate in the cytosol. glycerol-3-phosphate dehydrogenase (demethylmenaquinone-8) (EC 1.1.99.5), encoded by 411464.8.peg.1082 and 411464.8.peg.1083 and 411464.8.peg.1084.
- FAD + Glycerol 3-phosphate => Dihydroxyacetone phosphate + FADH2 in the cytosol. glycerol 3 phosphate dehydrogenase FAD irreversible, encoded by 411464.8.peg.1082 and 411464.8.peg.1083 and 411464.8.peg.1084.
- CDP-1,2-ditetradecanoylglycerol + L-serine => CMP + H+ + phosphatidylserine (ditetradecanoyl, n-C14:0) in the cytosol. Phosphatidylserine syntase (n-C14:0) (EC 2.7.8.8), encoded by 411464.8.peg.2309.
- H+ + phosphatidylserine (ditetradecanoyl, n-C14:0) => CO2 + phosphatidylethanolamine (ditetradecanoyl, n-C14:0) in the cytosol. Phosphatidylserine decarboxylase (n-C14:0) (EC 4.1.1.65), encoded by 411464.8.peg.2308.
- ATP + CoA + Pimelate => AMP + Pimeloyl-CoA + Diphosphate in the cytosol. 6-carboxyhexanoate-CoA ligase (EC 6.2.1.14), no gene assigned.